Organism: Helianthus annuus
Source: MapMan bin assignment (PLAZA 5.0)

Genes assigned to this bin (10):
HanXRQChr13g0400971, HanXRQChr11g0345311, HanXRQChr12g0367921, HanXRQChr01g0000531, HanXRQChr16g0501431, HanXRQChr16g0530851, HanXRQChr05g0130751, HanXRQChr09g0269471, HanXRQChr14g0449391, HanXRQChr03g0092831

MapMan bin: Redox homeostasis > thiol-based redox regulation > thioredoxin activities > H-type thioredoxin
Identifier: 10.4.3.2
Parent bin: Redox homeostasis > thiol-based redox regulation > thioredoxin activities
